One subsystem of Gut microbiome atlas model msp_0695, a genome-scale metabolic model of unclassified Rhodospirillales (metagenomic species pangenome msp_0695): 5 reactions.
The model file names no subsystems; reactions are grouped by the subsystem or pathway that their identifiers have in BiGG, VMH, KEGG or MetaCyc, so a group may be only a fragment of its pathway.

- H2O + 10-Formyltetrahydrofolate -> Formate + H+ + Tetrahydrofolate in the cytosol. 10-Formyltetrahydrofolate amidohydrolase (EC 3.5.1.10), no gene assigned.
- NAD + Formate -> NADH + CO2 in the cytosol. Formate:NAD+ oxidoreductase (EC 1.2.1.2), no gene assigned.
- H2O + 2-Phosphoglycolate -> Phosphate + H+ + Glycolate in the cytosol. 2-Phosphoglycolate phosphohydrolase (EC 3.1.3.18), no gene assigned.
- NAD + 1,2-Ethanediol <-> NADH + H+ + Glycolaldehyde in the cytosol. Glycol:NAD+ oxidoreductase (EC 1.1.1.77), no gene assigned.
- 2-Oxoglutarate + L-Glutamine + 2 H+ + 2 Reducedferredoxin -> 2 L-Glutamate + 2 Oxidizedferredoxin in the cytosol. L-Glutamate:ferredoxin oxidoreductase (transaminating) (EC 1.4.7.1), no gene assigned.

Subsystem: Glyoxylate and dicarboxylate metabolism